AGORA2 Enterococcus faecalis ERR2221228: Pyrimidine synthesis
Organism: Enterococcus faecalis ERR2221228
23 reactions and 17 genes.

1. Carbamoyl-Phosphate Synthase (Glutamine-Hydrolysing), EC 6.3.5.5
   2 ATP + L-glutamine + H2O + Bicarbonate → 2 ADP + Carbamoyl phosphate + L-glutamate + 2 H+ + phosphate  (cytosol)
   Genes: ERR2221228.contigs.RAST.CDS.1049 and ERR2221228.contigs.RAST.CDS.1048
   Rhea 18636; KEGG R00575; MetaNetX MNXR96485

2. aspartate carbamoyltransferase, EC 2.1.3.2
   L-aspartate + Carbamoyl phosphate → N-Carbamoyl-L-aspartate + H+ + phosphate  (cytosol)
   Genes: ERR2221228.contigs.RAST.CDS.1046
   Rhea 20016; KEGG R01397; MetaNetX MNXR96080

3. Dihydroorotase, EC 3.5.2.3
   (S)-dihydroorotate + H2O ⇌ N-Carbamoyl-L-aspartate + H+  (cytosol)
   Genes: ERR2221228.contigs.RAST.CDS.1047
   Rhea 24299; KEGG R01993; MetaNetX MNXR97428

4. CTP Synthase (Glutamine), EC 6.3.4.2
   ATP + L-glutamine + H2O + UTP → ADP + CTP + L-glutamate + 2 H+ + phosphate  (cytosol)
   Genes: ERR2221228.contigs.RAST.CDS.1503
   Rhea 26429; KEGG R00573; MetaNetX MNXR96945

5. dihydoorotic acid dehydrogenase (quinone8), EC 1.3.5.2
   (S)-dihydroorotate + Ubiquinone-8 → Orotate + Ubiquinol-8  (cytosol)
   Genes: ERR2221228.contigs.RAST.CDS.1050 and (ERR2221228.contigs.RAST.CDS.1051 or ERR2221228.contigs.RAST.CDS.1747)
   MetaNetX MNXR68704

6. Orotidine-5-phosphate pyrophosphate phosphoribosyltransferase, EC 2.4.2.10
   Orotate + 5-Phospho-alpha-D-ribose 1-diphosphate → Orotidine 5-phosphate + Diphosphate  (cytosol)
   Genes: ERR2221228.contigs.RAST.CDS.1053
   MetaNetX MNXR69599

7. Orotidine-5-Phosphate Decarboxylase, EC 4.1.1.23
   H+ + Orotidine 5-phosphate → CO2 + UMP  (cytosol)
   Genes: ERR2221228.contigs.RAST.CDS.1052
   Rhea 11599; KEGG R00965; MetaNetX MNXR102190

8. dihydroorotic acid (menaquinone-8), EC 1.3.5.2
   (S)-dihydroorotate + Menaquinone 8 → Menaquinol 8 + Orotate  (cytosol)
   Genes: ERR2221228.contigs.RAST.CDS.1050 and (ERR2221228.contigs.RAST.CDS.1747 or ERR2221228.contigs.RAST.CDS.1051)
   MetaNetX MNXR26702

9. Uridine Kinase (ATP:Uridine), EC 2.7.1.213, 2.7.1.48
   ATP + Uridine → ADP + H+ + UMP  (cytosol)
   Genes: ERR2221228.contigs.RAST.CDS.535
   KEGG R00964; MetaNetX MNXR105162

10. cytidine kinase (dCTP:Cytidine), EC 2.7.1.48
   Cytidine + dCTP → CMP + dCDP + H+  (cytosol)
   Genes: ERR2221228.contigs.RAST.CDS.535
   MetaNetX MNXR73903

11. cytidine kinase (dUTP:Cytidine), EC 2.7.1.48
   Cytidine + dUTP → CMP + dUDP + H+  (cytosol)
   Genes: ERR2221228.contigs.RAST.CDS.535
   MetaNetX MNXR73904

12. cytidine kinase (dATP:Cytidine), EC 2.7.1.48
   Cytidine + dATP → CMP + dADP + H+  (cytosol)
   Genes: ERR2221228.contigs.RAST.CDS.535
   MetaNetX MNXR59265

13. cytidine kinase (dGTP:Cytidine), EC 2.7.1.48
   Cytidine + dGTP → CMP + dGDP + H+  (cytosol)
   Genes: ERR2221228.contigs.RAST.CDS.535
   MetaNetX MNXR73843

14. cytidine kinase (dTTP:Cytidine), EC 2.7.1.48
   Cytidine + dTTP → CMP + dTDP + H+  (cytosol)
   Genes: ERR2221228.contigs.RAST.CDS.535
   MetaNetX MNXR73844

15. uridine kinase (GTP:Uridine), EC 2.7.1.48
   GTP + Uridine → GDP + H+ + UMP  (cytosol)
   Genes: ERR2221228.contigs.RAST.CDS.535
   KEGG R00968; MetaNetX MNXR105163

16. uridine kinase (ITP:Uridine), EC 2.7.1.48
   ITP(3-) + Uridine → H+ + IDP(3-) + UMP  (cytosol)
   Genes: ERR2221228.contigs.RAST.CDS.535
   KEGG R00970; MetaNetX MNXR105164

17. uridine kinase (UTP:Uridine), EC 2.7.1.48
   Uridine + UTP → H+ + UDP + UMP  (cytosol)
   Genes: ERR2221228.contigs.RAST.CDS.535
   MetaNetX MNXR73712

18. uridine kinase (dCTP:Uridine), EC 2.7.1.48
   dCTP + Uridine → dCDP + H+ + UMP  (cytosol)
   Genes: ERR2221228.contigs.RAST.CDS.535
   MetaNetX MNXR73895

19. uridine kinase (dUTP:Uridine), EC 2.7.1.48
   dUTP + Uridine → dUDP + H+ + UMP  (cytosol)
   Genes: ERR2221228.contigs.RAST.CDS.535
   MetaNetX MNXR73896

20. uridine kinase (dATP:Uridine), EC 2.7.1.48
   dATP + Uridine → dADP + H+ + UMP  (cytosol)
   Genes: ERR2221228.contigs.RAST.CDS.535
   MetaNetX MNXR59266

21. uridine kinase (dGTP:Uridine), EC 2.7.1.48
   dGTP + Uridine → dGDP + H+ + UMP  (cytosol)
   Genes: ERR2221228.contigs.RAST.CDS.535
   MetaNetX MNXR73814

22. uridine kinase (dTTP:Uridine), EC 2.7.1.48
   dTTP + Uridine → dTDP + H+ + UMP  (cytosol)
   Genes: ERR2221228.contigs.RAST.CDS.535
   MetaNetX MNXR73845

23. yUMP synthetase, EC 4.2.1.70
   alpha-D-Ribose 5-phosphate + uracil ⇌ H2O + Pseudouridine 5-phosphate  (cytosol)
   Genes: (ERR2221228.contigs.RAST.CDS.1363 and (ERR2221228.contigs.RAST.CDS.274 or ERR2221228.contigs.RAST.CDS.1790)) or (unknown gene and ERR2221228.contigs.RAST.CDS.1043 and ERR2221228.contigs.RAST.CDS.614 and unknown genes and ERR2221228.contigs.RAST.CDS.2529)
   MetaNetX MNXR70083

Genes: ERR2221228.contigs.RAST.CDS.1046, ERR2221228.contigs.RAST.CDS.1049, ERR2221228.contigs.RAST.CDS.1048, ERR2221228.contigs.RAST.CDS.1503, ERR2221228.contigs.RAST.CDS.1050, ERR2221228.contigs.RAST.CDS.1051, ERR2221228.contigs.RAST.CDS.1747, ERR2221228.contigs.RAST.CDS.1047, ERR2221228.contigs.RAST.CDS.1052, ERR2221228.contigs.RAST.CDS.1053, ERR2221228.contigs.RAST.CDS.535, ERR2221228.contigs.RAST.CDS.1363, ERR2221228.contigs.RAST.CDS.274, ERR2221228.contigs.RAST.CDS.1790, ERR2221228.contigs.RAST.CDS.1043, ERR2221228.contigs.RAST.CDS.614, ERR2221228.contigs.RAST.CDS.2529